A KEGG organism pathway
Organism: Collimonas pratensis (Prokaryotes > Bacteria > Betaproteobacteria > Collimonas)
Genes are placed on KEGG's reference pathway by orthology. The organism may not use every step.

Reaction sequence 1:
(1) Pyruvate => (S)-2-Acetolactate. (S)-2-Acetolactate + CO2 <=> 2 Pyruvate (R00226, EC 2.2.1.6). Catalysed by acetolactate synthase I/II/III large subunit: ilvB (CPter91_3780); acetolactate synthase I/III small subunit: ilvN (CPter91_3779).
(2) (S)-2-Acetolactate <=> 3-Hydroxy-3-methyl-2-oxobutanoic acid (R05071, EC 1.1.1.86). Catalysed by ketol-acid reductoisomerase: ilvC (CPter91_3778).
(3) 3-Hydroxy-3-methyl-2-oxobutanoic acid <=> (R)-2,3-Dihydroxy-3-methylbutanoate. (R)-2,3-Dihydroxy-3-methylbutanoate + NADP+ <=> 3-Hydroxy-3-methyl-2-oxobutanoic acid + NADPH + H+ (R04440, EC 1.1.1.86). Catalysed by ketol-acid reductoisomerase: ilvC.
* Alternative to steps 2-3: (S)-2-Acetolactate => (R)-2,3-Dihydroxy-3-methylbutanoate. (R)-2,3-Dihydroxy-3-methylbutanoate + NADP+ <=> (S)-2-Acetolactate + NADPH + H+ (R04439, EC 1.1.1.86). Catalysed by ketol-acid reductoisomerase: ilvC.
(4) (R)-2,3-Dihydroxy-3-methylbutanoate => 3-Methyl-2-oxobutanoic acid. (R)-2,3-Dihydroxy-3-methylbutanoate <=> 3-Methyl-2-oxobutanoic acid + H2O (R04441, EC 4.2.1.9). Catalysed by dihydroxy-acid dehydratase: ilvD (CPter91_2175).
(5) 3-Methyl-2-oxobutanoic acid => L-Valine. L-Valine + 2-Oxoglutarate <=> 3-Methyl-2-oxobutanoic acid + L-Glutamate (R01214, EC 2.6.1.42). Catalysed by branched-chain amino acid aminotransferase: ilvE (CPter91_4647).
(6) New starting compound: 2-Oxobutanoate => (S)-2-Aceto-2-hydroxybutanoate. Pyruvate + 2-Oxobutanoate <=> (S)-2-Aceto-2-hydroxybutanoate + CO2 (R08648, EC 2.2.1.6). Catalysed by acetolactate synthase I/II/III large subunit: ilvB; acetolactate synthase I/III small subunit: ilvN.
(7) (S)-2-Aceto-2-hydroxybutanoate <=> (R)-3-Hydroxy-3-methyl-2-oxopentanoate (R05069, EC 1.1.1.86). Catalysed by ketol-acid reductoisomerase: ilvC.
(8) (R)-3-Hydroxy-3-methyl-2-oxopentanoate <=> (R)-2,3-Dihydroxy-3-methylpentanoate. (R)-2,3-Dihydroxy-3-methylpentanoate + NADP+ <=> (R)-3-Hydroxy-3-methyl-2-oxopentanoate + NADPH + H+ (R05068, EC 1.1.1.86). Catalysed by ketol-acid reductoisomerase: ilvC.
(9) (R)-2,3-Dihydroxy-3-methylpentanoate => (S)-3-Methyl-2-oxopentanoic acid. (R)-2,3-Dihydroxy-3-methylpentanoate <=> (S)-3-Methyl-2-oxopentanoic acid + H2O (R05070, EC 4.2.1.9). Catalysed by dihydroxy-acid dehydratase: ilvD.
(10) (S)-3-Methyl-2-oxopentanoic acid => L-Isoleucine. L-Isoleucine + 2-Oxoglutarate <=> (S)-3-Methyl-2-oxopentanoic acid + L-Glutamate (R02199, EC 2.6.1.42). Catalysed by branched-chain amino acid aminotransferase: ilvE.

Reaction sequence 2:
(1) 3-Methyl-2-oxobutanoic acid + Acetyl-CoA => alpha-Isopropylmalate. alpha-Isopropylmalate + CoA <=> Acetyl-CoA + 3-Methyl-2-oxobutanoic acid + H2O (R01213, EC 2.3.3.13). Catalysed by 2-isopropylmalate synthase: leuA (CPter91_1995), leuA (CPter91_3769).
(2) alpha-Isopropylmalate <=> (2R,3S)-3-Isopropylmalate. alpha-Isopropylmalate <=> 2-Isopropylmaleate + H2O (R03968, EC 4.2.1.33). Catalysed by 3-isopropylmalate/(R)-2-methylmalate dehydratase large subunit: leuC (CPter91_2431), leuC (CPter91_2821); 3-isopropylmalate/(R)-2-methylmalate dehydratase small subunit: leuD (CPter91_2433), leuD (CPter91_2820). Then: (2R,3S)-3-Isopropylmalate <=> 2-Isopropylmaleate + H2O (R04001, EC 4.2.1.33). Catalysed by 3-isopropylmalate/(R)-2-methylmalate dehydratase large subunit: leuC; 3-isopropylmalate/(R)-2-methylmalate dehydratase small subunit: leuD.
(3) (2R,3S)-3-Isopropylmalate => 4-Methyl-2-oxopentanoate. (2R,3S)-3-Isopropylmalate + NAD+ <=> (2S)-2-Isopropyl-3-oxosuccinate + NADH + H+ (R04426, EC 1.1.1.85). Catalysed by 3-isopropylmalate dehydrogenase: leuB (CPter91_2434). Then: 4-Methyl-2-oxopentanoate + CO2 <=> (2S)-2-Isopropyl-3-oxosuccinate (R01652). Non-enzymatic.

Reaction sequence 3 (genes listed for only part of it):
(1) Pyruvate => (R)-2-Methylmalate. Reaction R07399. No gene is listed for this step.
(2) (R)-2-Methylmalate => 2-Methylmaleate. (R)-2-Methylmalate <=> 2-Methylmaleate + H2O (R03896, EC 4.2.1.35). Catalysed by 3-isopropylmalate/(R)-2-methylmalate dehydratase large subunit: leuC; 3-isopropylmalate/(R)-2-methylmalate dehydratase small subunit: leuD.
(3) 2-Methylmaleate => D-erythro-3-Methylmalate. 2-Methylmaleate + H2O <=> D-erythro-3-Methylmalate (R03898, EC 4.2.1.35). Catalysed by 3-isopropylmalate/(R)-2-methylmalate dehydratase large subunit: leuC; 3-isopropylmalate/(R)-2-methylmalate dehydratase small subunit: leuD.
(4) D-erythro-3-Methylmalate => 2-Oxobutanoate. 2-Oxobutanoate + CO2 + NADH + H+ <=> D-erythro-3-Methylmalate + NAD+ (R00994, EC 1.1.1.85). Catalysed by 3-isopropylmalate dehydrogenase: leuB.

Further reactions:
* L-Threonine => 2-Oxobutanoate. L-Threonine <=> 2-Oxobutanoate + Ammonia (R00996, EC 4.3.1.19). Catalysed by threonine dehydratase: ilvA (CPter91_0735); L-serine/L-threonine ammonia-lyase: CPter91_5343.
* 3-Methyl-2-oxobutanoic acid <=> L-Valine. L-Valine + Pyruvate <=> 3-Methyl-2-oxobutanoic acid + L-Alanine (R01215, EC 2.6.1.66). Catalysed by alanine-synthesizing transaminase: CPter91_3201.
* 3-Methyl-2-oxobutanoic acid => L-Valine. L-Valine + H2O + NAD+ <=> 3-Methyl-2-oxobutanoic acid + Ammonia + NADH + H+ (R01434, EC 1.4.1.9). Catalysed by leucine dehydrogenase: CPter91_0187.
* (S)-3-Methyl-2-oxopentanoic acid => L-Isoleucine. L-Isoleucine + NAD+ + H2O <=> (S)-3-Methyl-2-oxopentanoic acid + Ammonia + NADH + H+ (R02196, EC 1.4.1.9). Catalysed by leucine dehydrogenase: CPter91_0187.
* L-Leucine <=> 4-Methyl-2-oxopentanoate. L-Leucine + H2O + NAD+ <=> 4-Methyl-2-oxopentanoate + Ammonia + NADH + H+ (R01088, EC 1.4.1.9). Catalysed by leucine dehydrogenase: CPter91_0187.
* L-Leucine <=> 4-Methyl-2-oxopentanoate. L-Leucine + 2-Oxoglutarate <=> 4-Methyl-2-oxopentanoate + L-Glutamate (R01090, EC 2.6.1.42). Catalysed by branched-chain amino acid aminotransferase: ilvE.

Name of this pathway: Valine, leucine and isoleucine biosynthesis - Collimonas pratensis
KEGG pathway cpra00290
Class: Metabolism > Amino acid metabolism

Modules complete in this genome:
* Valine/isoleucine biosynthesis, pyruvate => valine / 2-oxobutanoate => isoleucine (M00019)
* Isoleucine biosynthesis, threonine => 2-oxobutanoate => isoleucine (M00570)
* Leucine biosynthesis, 2-oxoisovalerate => 2-oxoisocaproate (M00432)
